Carbohydrate-active enzymes of one genome, by CAZy family (locus or protein name [GenBank protein]).
Glycoside Hydrolases (GH) in 105 proteins; GlycosylTransferases (GT) in 28 proteins; Polysaccharide Lyases (PL) in 10 proteins; Carbohydrate Esterases (CE) in 11 proteins; Carbohydrate-Binding Modules (CBM) in 9 proteins

GH2
  PIB19_08070 (fragment) [WBY09265.1]
  PIB19_11885 (fragment) [WBY06323.1]
  PIB19_13945 [WBY06647.1]
  PIB19_08050 [WBY09262.1]
  PIB19_21795 [WBY07857.1]
  PIB19_12305 (fragment) [WBY09882.1]
  PIB19_08435 [WBY09322.1]
  PIB19_01670 [WBY08278.1]
  PIB19_07640 (fragment) [WBY09202.1]
  PIB19_08075 (fragment) [WBY09266.1]
  PIB19_07635 (fragment) [WBY09201.1]
  PIB19_12300 (fragment) [WBY06385.1]
  PIB19_10885 (fragment) [WBY09735.1]
GH3
  PIB19_00540 (NagZ) [WBY08086.1]
  PIB19_16870 [WBY07086.1]
  PIB19_09550 [WBY09514.1]
  PIB19_01675 [WBY08279.1]
  PIB19_15220 [WBY06842.1]
  PIB19_09445 [WBY09494.1]
GH5
  PIB19_05370 [WBY08850.1]
  PIB19_06730 [WBY09058.1]
GH9
  PIB19_09455 (fragment) [WBY09496.1]
GH10
  PIB19_08195 [WBY09284.1]
  PIB19_09505 [WBY09505.1]
GH13
  PIB19_13835 [WBY06635.1]
  PIB19_13830 [WBY06634.1]
GH15
  PIB19_04905 [WBY08780.1]
GH16
  PIB19_18430 [WBY07323.1]
  PIB19_05770 [WBY08912.1]
  PIB19_08180 [WBY09281.1]
GH20
  PIB19_01665 [WBY08277.1]
GH23
  PIB19_15245 [WBY06845.1]
  PIB19_02295 [WBY08367.1]
  PIB19_05075 [WBY08803.1]
  PIB19_07090 [WBY09114.1]
GH24
  PIB19_20140 [WBY07595.1]
GH25
  PIB19_21335 [WBY07786.1]
GH27
  PIB19_05535 [WBY08876.1]
GH28
  PIB19_21750 [WBY07849.1]
  PIB19_21850 (fragment) [WBY07867.1]
  PIB19_11125 (fragment) [WBY09777.1]
  PIB19_11120 (fragment) [WBY09776.1]
  PIB19_08160 [WBY09278.1]
  PIB19_21845 (fragment) [WBY07866.1]
GH29
  PIB19_02535 [WBY08408.1]
  PIB19_21765 [WBY07851.1]
  PIB19_20550 [WBY07658.1]
GH31
  PIB19_13380 [WBY06567.1]
GH35
  PIB19_10320 (fragment) [WBY09639.1]
GH39
  PIB19_13390 [WBY06568.1]
  PIB19_19310 (fragment) [WBY07467.1]
  PIB19_19305 (fragment) [WBY07466.1]
GH43
  PIB19_01295 (fragment) [WBY08221.1]
  PIB19_05585 (fragment) [WBY08885.1]
  PIB19_09580 [WBY09518.1]
  PIB19_05580 (fragment) [WBY08884.1]
  PIB19_01305 [WBY08223.1]
  PIB19_11055 (fragment) [WBY09765.1]
  PIB19_01300 (fragment) [WBY08222.1]
  PIB19_05385 (fragment) [WBY08853.1]
  PIB19_17210 [WBY07132.1]
  PIB19_14065 (fragment) [WBY06666.1]
  PIB19_11050 (fragment) [WBY09764.1]
  PIB19_09715 (fragment) [WBY09542.1]
  PIB19_07620 (fragment) [WBY09198.1]
  PIB19_05375 [WBY08851.1]
  PIB19_07625 (fragment) [WBY09199.1]
GH43+CBM91
  PIB19_14060 (fragment) [WBY06665.1]
  PIB19_09465 [WBY09497.1]
  PIB19_19835 [WBY07553.1]
  PIB19_05390 (fragment) [WBY08854.1]
GH51
  PIB19_09700 [WBY09540.1]
  PIB19_20490 [WBY07655.1]
GH53
  PIB19_11150 [WBY09781.1]
GH62
  PIB19_05380 [WBY08852.1]
GH67
  PIB19_09500 [WBY09504.1]
GH78
  PIB19_00205 [WBY08035.1]
GH79
  PIB19_21780 [WBY07854.1]
GH92
  PIB19_07615 [WBY09844.1]
  PIB19_07650 (fragment) [WBY09204.1]
  PIB19_07645 (fragment) [WBY09203.1]
GH95
  PIB19_21770 (fragment) [WBY07852.1]
  PIB19_19915 [WBY07565.1]
  PIB19_21775 (fragment) [WBY07853.1]
GH97
  PIB19_13350 [WBY06561.1]
GH102
  PIB19_00040 [WBY08007.1]
GH103
  PIB19_04600 [WBY09814.1]
GH105
  PIB19_07255 [WBY09144.1]
  PIB19_11155 [WBY06207.1]
  PIB19_11030 (fragment) [WBY09760.1]
  PIB19_11035 (fragment) [WBY09761.1]
  PIB19_08025 [WBY09257.1]
GH115
  PIB19_11165 (fragment) [WBY06209.1]
GH130
  PIB19_16305 [WBY07002.1]
GH140
  PIB19_21985 [WBY07891.1]
GH141
  PIB19_21860 (fragment) [WBY07869.1]
  PIB19_21855 (fragment) [WBY07868.1]
GH146
  PIB19_05600 [WBY09826.1]
  PIB19_09695 [WBY09539.1]
  PIB19_22030 [WBY07898.1]
GH154
  PIB19_08055 (fragment) [WBY09263.1]
  PIB19_08060 (fragment) [WBY09264.1]
GH159
  PIB19_11185 [WBY06213.1]
GH171
  PIB19_06270 (fragment) [WBY08993.1]
GHnc
  PIB19_09350 [WBY09483.1]
GT2
  PIB19_10615 [WBY09689.1]
  PIB19_08185 [WBY09282.1]
  PIB19_08200 [WBY09285.1]
  PIB19_10955 [WBY09746.1]
  PIB19_22595 [WBY07988.1]
  PIB19_02610 [WBY08420.1]
  PIB19_22435 [WBY07964.1]
  PIB19_05890 [WBY08928.1]
  PIB19_08760 [WBY09379.1]
  PIB19_08210 [WBY09850.1]
  PIB19_14645 [WBY06758.1]
GT4
  PIB19_04715 [WBY08748.1]
  PIB19_14815 [WBY06787.1]
  PIB19_11575 [WBY09876.1]
  PIB19_22370 [WBY07953.1]
  PIB19_10980 (fragment) [WBY09751.1]
  PIB19_09800 [WBY09557.1]
  PIB19_04710 (fragment) [WBY08747.1]
  PIB19_06675 [WBY09050.1]
  PIB19_14830 [WBY06788.1]
  PIB19_01765 [WBY08288.1]
GT20
  PIB19_04900 [WBY09819.1]
GT26
  PIB19_08235 [WBY09289.1]
GT39
  PIB19_10610 (fragment) [WBY09688.1]
GT51
  PIB19_01880 (MtgA) [WBY08304.1]
  PIB19_14760 [WBY06777.1]
GT119
  PIB19_00450 [WBY08072.1]
  PIB19_02035 (RodA) [WBY08329.1]
PL1
  PIB19_08155 (fragment) [WBY09277.1]
  PIB19_08625 (fragment) [WBY09357.1]
  PIB19_08630 (fragment) [WBY09358.1]
  PIB19_08635 (fragment) [WBY09359.1]
PL6
  PIB19_20565 [WBY07661.1]
PL10
  PIB19_02370 (PelA) [WBY08380.1]
PL17
  PIB19_20570 [WBY07662.1]
PL22
  PIB19_11175 [WBY06211.1]
PL42
  PIB19_11040 (fragment) [WBY09762.1]
  PIB19_11045 (fragment) [WBY09763.1]
CE4
  PIB19_21575 (PuuE) [WBY07821.1]
CE8
  PIB19_09935 [WBY09577.1]
CE12
  PIB19_11100 (fragment) [WBY09773.1]
  PIB19_11115 [WBY09775.1]
  PIB19_11095 (fragment) [WBY09772.1]
  PIB19_19830 [WBY07552.1]
  PIB19_20585 [WBY07665.1]
CE15
  PIB19_21785 (fragment) [WBY07855.1]
  PIB19_21790 (fragment) [WBY07856.1]
  PIB19_14375 (fragment) [WBY06717.1]
CE20
  PIB19_06815 [WBY09072.1]
CBM50
  PIB19_10410 [WBY09655.1]
CBM50+CBM50
  PIB19_07155 [WBY09127.1]
  PIB19_01545 [WBY08260.1]
CBM85
  PIB19_13655 [WBY06607.1]
CBM108
  PIB19_03005 [WBY08484.1]

This is Sphingomonas sp. 7/4-4.